Methionine biosynthesis in uncultured Candidatus Poseidoniales archaeon

Genome GCA_000246735.1 (Thermoplasmatota); 2 of 10 orthologous groups present.

- MetC, Cystathionine gamma-synthase (COG0626; EC 2.5.1.48): MG2_0158 (EHR75746.1, 394 aa), MG2_0822 (EHR76410.1, 383 aa)
- MetK, S-adenosylmethionine synthetase (COG0192; EC 2.5.1.6): MG2_1378 (EHR76966.1, 411 aa)
Not found in this genome: ThrA (COG0460), MetA (COG1897), MET2 (COG2021), MET17 (COG2873), MetE (COG0620), MetH1 (COG0646), MetH2 (COG1410), MetK2 (COG1812)
